Bacterial chemotaxis - Acidihalobacter aeolianus
KEGG pathway aaeo02030
Organism: Acidihalobacter aeolianus (Prokaryotes > Bacteria > other Gammaproteobacteria > Acidihalobacter)
Genes are placed on KEGG's reference pathway by orthology. The organism may not use every step.
Class: Cellular Processes > Cell motility

## Interactions and regulation (reference wiring, genes placed by orthology)
Key: -> activation, -| inhibition, => induced expression, =| repressed expression, --- binding, -+- dissociation, ..> indirect effect, -/- lost interaction, ... state change.
BJI67_05460 [cheA]/BJI67_05835 [cheA] -> BJI67_05450 [cheY]/BJI67_05825 [cheY]; BJI67_05485 [cheB]/BJI67_05840 [cheB]; BJI67_05885 [cheV] (phosphorylation)
BJI67_05485 [cheB]/BJI67_05840 [cheB] -> BJI67_01260 [mcp] group (BJI67_01260 [mcp], BJI67_02470 [mcp], BJI67_04840 [mcp], BJI67_05445 [mcp], BJI67_05465 [mcp], BJI67_05750 [mcp], BJI67_06080 [mcp], BJI67_07345 [mcp], BJI67_12390 [mcp], BJI67_16065 [mcp]); BJI67_02490 [aer] (demethylation, inhibition)
BJI67_02490 [aer] -> the complex of BJI67_05470 [cheW]/BJI67_05860 [cheW]/BJI67_05865 [cheW] + BJI67_05460 [cheA]/BJI67_05835 [cheA]
BJI67_01260 [mcp] group -> the complex of BJI67_05470 [cheW]/BJI67_05860 [cheW]/BJI67_05865 [cheW] + BJI67_05460 [cheA]/BJI67_05835 [cheA]
BJI67_05450 [cheY]/BJI67_05825 [cheY] ..> the complex of BJI67_05775 [fliN] + BJI67_05770 [fliM] + BJI67_05725 [fliG]
the complex of BJI67_05775 [fliN] + BJI67_05770 [fliM] + BJI67_05725 [fliG] ..> the complex of motC/BJI67_12375 [motA] + BJI67_05850 [motB]/BJI67_12370 [motB]
BJI67_05480 [cheD] -> BJI67_01260 [mcp] group; BJI67_02490 [aer]
BJI67_05475 [cheR]/BJI67_05905 [cheR] -> BJI67_01260 [mcp] group; BJI67_02490 [aer] (methylation, inhibition)
BJI67_05830 [cheZ] -| BJI67_05450 [cheY]/BJI67_05825 [cheY] (dephosphorylation)
BJI67_05775 [fliN] -| BJI67_05450 [cheY]/BJI67_05825 [cheY] (dephosphorylation)

## Genes
BJI67_01260: hypothetical protein [K03406]
BJI67_02470: hypothetical protein [K03406]
BJI67_04840: hypothetical protein [K03406]
BJI67_05445: hypothetical protein [K03406]
BJI67_05465: hypothetical protein [K03406]
BJI67_05750: hypothetical protein [K03406]
BJI67_06080: hypothetical protein [K03406]
BJI67_07345: hypothetical protein [K03406]
BJI67_12390: hypothetical protein [K03406]
BJI67_16065: hypothetical protein [K03406]
BJI67_02490: hypothetical protein [K03776]
BJI67_05460: chemotaxis protein CheA [K03407; EC 2.7.13.3]
BJI67_05835: chemotaxis protein CheA [K03407; EC 2.7.13.3]
BJI67_05470: hypothetical protein [K03408]
BJI67_05860: hypothetical protein [K03408]
BJI67_05865: chemotaxis protein CheW [K03408]
BJI67_05450: two-component system response regulator [K03413]
BJI67_05825: histidine kinase [K03413]
BJI67_05830: chemotaxis protein CheZ [K03414]
BJI67_05485: chemotaxis response regulator protein-glutamate methylesterase [K03412; EC 3.1.1.61, 3.5.1.44]
BJI67_05840: chemotaxis response regulator protein-glutamate methylesterase [K03412; EC 3.1.1.61, 3.5.1.44]
BJI67_05885: chemotaxis protein CheW [K03415]
BJI67_05480: hypothetical protein [K03411; EC 3.5.1.44]
BJI67_05475: SAM-dependent methyltransferase [K00575; EC 2.1.1.80]
BJI67_05905: chemotaxis protein [K00575; EC 2.1.1.80]
BJI67_05725: flagellar motor switch protein FliG [K02410]
BJI67_05770: flagellar motor switch protein FliM [K02416]
BJI67_05775: flagellar motor switch protein FliN [K02417]
motC (BJI67_05845): flagellar motor protein [K02556]
BJI67_12375: flagellar motor stator protein MotA [K02556]
BJI67_05850: hypothetical protein [K02557]
BJI67_12370: flagellar motor protein MotB [K02557]
